MapMan bin: Chromatin organisation > post-translational histone modification > histone deacetylation > HD1 histone deacetylase family > class-II histone deacetylase
Species: Setaria viridis
Database: MapMan bin assignment (PLAZA 5.0)
Identifier: 12.3.2.1.2
Parent bin: Chromatin organisation > post-translational histone modification > histone deacetylation > HD1 histone deacetylase family

Genes assigned to this bin (4):
- LOC117844575 (histone deacetylase 15)
- LOC117845040 (histone deacetylase 5)
- LOC117850965 (histone deacetylase 8)
- LOC117864141 (histone deacetylase 10, chloroplastic)
